Organism: Nitrososphaera viennensis EN76, genome GCF_000698785.1 (Nitrososphaerota); 1 of 5 orthologous groups of one pathway present.

- Lpd, Dihydrolipoyl dehydrogenase (COG1249; EC 1.8.1.4): NVIE_RS04130 (WP_075054155.1, 467 aa), NVIE_RS06160 (WP_075056035.1, 474 aa)
Not found in this genome: GcvP1 (COG0403), GcvP2 (COG1003), GcvT (COG0404), GcvH (COG0509)

Pathway or system: Glycine cleavage.
